Organism: Micromonospora inyonensis. Proteins placed by automatic annotation (unreviewed entries).

Sub-pathway: AMP from ADP
Step 1 of 1: adenylate kinase (EC 2.7.4.3). Genes: adk (GA0074694_0537, A0A1C6R9X0)
  AMP + ATP = 2 ADP [RHEA:12973]

Sub-pathway: AMP from adenine
Step 1 of 1: adenine phosphoribosyltransferase (EC 2.4.2.7). Genes: apt (GA0074694_5519, A0A1C6SKA0)
  AMP + diphosphate = 5-phospho-alpha-D-ribose 1-diphosphate + adenine [RHEA:16609]

Pathway: AMP biosynthesis via salvage pathway (purine metabolism) in Micromonospora inyonensis.
